Organism: Oryza nivara
Source: PlantRegMap (part 4 of 8)
Method: promoter scan with the factor's binding motif, no further support

Genes with the motif in their promoter, continued:
ONIVA03G41180, ONIVA03G41220, ONIVA03G41230, ONIVA03G41280, ONIVA03G41300, ONIVA03G41310, ONIVA03G41330, ONIVA03G41340, ONIVA03G41390, ONIVA03G41420, ONIVA03G41490, ONIVA03G41500, ONIVA03G41510, ONIVA03G41550, ONIVA03G41560, ONIVA03G41570, ONIVA03G41630, ONIVA03G41690, ONIVA03G41710, ONIVA03G41720, ONIVA03G41740, ONIVA03G41760, ONIVA03G41780, ONIVA03G41810, ONIVA03G41820,
ONIVA03G41850, ONIVA03G41860, ONIVA03G41890, ONIVA03G41900, ONIVA03G41930, ONIVA03G41990, ONIVA03G42030, ONIVA03G42040, ONIVA03G42050, ONIVA03G42070, ONIVA03G42080, ONIVA03G42090, ONIVA03G42100, ONIVA03G42120, ONIVA03G42130, ONIVA03G42170, ONIVA03G42180, ONIVA03G42210, ONIVA03G42230, ONIVA03G42270, ONIVA03G42280, ONIVA03G42290, ONIVA03G42300, ONIVA03G42310, ONIVA03G42320,
ONIVA03G42360, ONIVA03G42380, ONIVA03G42400, ONIVA03G42410, ONIVA03G42430, ONIVA03G42440, ONIVA03G42520, ONIVA03G42560, ONIVA03G42570, ONIVA03G42580, ONIVA03G42590, ONIVA03G42600, ONIVA03G42610, ONIVA03G42620, ONIVA03G42630, ONIVA03G42640, ONIVA03G42650, ONIVA03G42660, ONIVA03G42670, ONIVA03G42760, ONIVA03G42770, ONIVA03G42830, ONIVA03G42840, ONIVA03G42860, ONIVA03G42870,
ONIVA03G42880, ONIVA03G42900, ONIVA03G42910, ONIVA03G42930, ONIVA03G42940, ONIVA03G42960, ONIVA03G42980, ONIVA03G43010, ONIVA03G43030, ONIVA03G43060, ONIVA03G43070, ONIVA03G43100, ONIVA03G43110, ONIVA03G43130, ONIVA03G43140, ONIVA03G43150, ONIVA03G43190, ONIVA03G43200, ONIVA03G43210, ONIVA03G43220, ONIVA03G43230, ONIVA03G43240, ONIVA03G43250, ONIVA03G43260, ONIVA03G43300,
ONIVA03G43320, ONIVA03G43350, ONIVA03G43360, ONIVA03G43380, ONIVA03G43390, ONIVA03G43410, ONIVA03G43430, ONIVA03G43450, ONIVA03G43470, ONIVA03G43480, ONIVA03G43490, ONIVA03G43510, ONIVA03G43520, ONIVA03G43530, ONIVA03G43550, ONIVA03G43620, ONIVA03G43660, ONIVA03G43690, ONIVA03G43700, ONIVA03G43730, ONIVA03G43740, ONIVA03G43760, ONIVA03G43770, ONIVA03G43820, ONIVA03G43850,
ONIVA03G43870, ONIVA03G43890, ONIVA03G43900, ONIVA03G43930, ONIVA03G43950, ONIVA03G44060, ONIVA03G44070, ONIVA04G00010, ONIVA04G00020, ONIVA04G00070, ONIVA04G00080, ONIVA04G00110, ONIVA04G00120, ONIVA04G00200, ONIVA04G00240, ONIVA04G00300, ONIVA04G00400, ONIVA04G00440, ONIVA04G00460, ONIVA04G00480, ONIVA04G00490, ONIVA04G00500, ONIVA04G00510, ONIVA04G00540, ONIVA04G00600,
ONIVA04G00610, ONIVA04G00620, ONIVA04G00640, ONIVA04G00650, ONIVA04G00680, ONIVA04G00690, ONIVA04G00700, ONIVA04G00720, ONIVA04G00750, ONIVA04G00770, ONIVA04G00830, ONIVA04G00870, ONIVA04G00960, ONIVA04G00980, ONIVA04G01110, ONIVA04G01120, ONIVA04G01130, ONIVA04G01210, ONIVA04G01220, ONIVA04G01240, ONIVA04G01250, ONIVA04G01370, ONIVA04G01420, ONIVA04G01440, ONIVA04G01450,
ONIVA04G01470, ONIVA04G01480, ONIVA04G01490, ONIVA04G01500, ONIVA04G01610, ONIVA04G01680, ONIVA04G01780, ONIVA04G01790, ONIVA04G01860, ONIVA04G01880, ONIVA04G01900, ONIVA04G01930, ONIVA04G01970, ONIVA04G02000, ONIVA04G02010, ONIVA04G02050, ONIVA04G02100, ONIVA04G02140, ONIVA04G02180, ONIVA04G02200, ONIVA04G02270, ONIVA04G02280, ONIVA04G02300, ONIVA04G02310, ONIVA04G02390,
ONIVA04G02430, ONIVA04G02440, ONIVA04G02460, ONIVA04G02490, ONIVA04G02520, ONIVA04G02560, ONIVA04G02570, ONIVA04G02590, ONIVA04G02660, ONIVA04G02690, ONIVA04G02700, ONIVA04G02730, ONIVA04G02760, ONIVA04G02780, ONIVA04G02830, ONIVA04G02860, ONIVA04G02870, ONIVA04G02890, ONIVA04G02930, ONIVA04G03030, ONIVA04G03070, ONIVA04G03130, ONIVA04G03180, ONIVA04G03200, ONIVA04G03280,
ONIVA04G03290, ONIVA04G03300, ONIVA04G03330, ONIVA04G03350, ONIVA04G03360, ONIVA04G03370, ONIVA04G03380, ONIVA04G03400, ONIVA04G03420, ONIVA04G03440, ONIVA04G03480, ONIVA04G03490, ONIVA04G03510, ONIVA04G03520, ONIVA04G03540, ONIVA04G03550, ONIVA04G03570, ONIVA04G03600, ONIVA04G03620, ONIVA04G03630, ONIVA04G03690, ONIVA04G03710, ONIVA04G03740, ONIVA04G03750, ONIVA04G03760,
ONIVA04G03790, ONIVA04G03800, ONIVA04G03820, ONIVA04G03850, ONIVA04G03880, ONIVA04G03900, ONIVA04G04020, ONIVA04G04030, ONIVA04G04060, ONIVA04G04080, ONIVA04G04090, ONIVA04G04140, ONIVA04G04160, ONIVA04G04170, ONIVA04G04230, ONIVA04G04240, ONIVA04G04290, ONIVA04G04300, ONIVA04G04360, ONIVA04G04390, ONIVA04G04400, ONIVA04G04430, ONIVA04G04440, ONIVA04G04450, ONIVA04G04460,
ONIVA04G04470, ONIVA04G04520, ONIVA04G04540, ONIVA04G04560, ONIVA04G04580, ONIVA04G04610, ONIVA04G04620, ONIVA04G04630, ONIVA04G04640, ONIVA04G04660, ONIVA04G04670, ONIVA04G04680, ONIVA04G04690, ONIVA04G04700, ONIVA04G04720, ONIVA04G04740, ONIVA04G04750, ONIVA04G04760, ONIVA04G04770, ONIVA04G04780, ONIVA04G04810, ONIVA04G04910, ONIVA04G04930, ONIVA04G04940, ONIVA04G04960,
ONIVA04G04990, ONIVA04G05050, ONIVA04G05090, ONIVA04G05100, ONIVA04G05200, ONIVA04G05210, ONIVA04G05240, ONIVA04G05280, ONIVA04G05290, ONIVA04G05350, ONIVA04G05370, ONIVA04G05380, ONIVA04G05390, ONIVA04G05410, ONIVA04G05460, ONIVA04G05480, ONIVA04G05490, ONIVA04G05500, ONIVA04G05520, ONIVA04G05540, ONIVA04G05550, ONIVA04G05560, ONIVA04G05730, ONIVA04G05750, ONIVA04G05770,
ONIVA04G05780, ONIVA04G05790, ONIVA04G05800, ONIVA04G05900, ONIVA04G05930, ONIVA04G05940, ONIVA04G06010, ONIVA04G06020, ONIVA04G06040, ONIVA04G06050, ONIVA04G06060, ONIVA04G06070, ONIVA04G06110, ONIVA04G06140, ONIVA04G06150, ONIVA04G06200, ONIVA04G06210, ONIVA04G06220, ONIVA04G06230, ONIVA04G06250, ONIVA04G06290, ONIVA04G06330, ONIVA04G06390, ONIVA04G06400, ONIVA04G06450,
ONIVA04G06460, ONIVA04G06490, ONIVA04G06510, ONIVA04G06520, ONIVA04G06570, ONIVA04G06580, ONIVA04G06660, ONIVA04G06690, ONIVA04G06700, ONIVA04G06710, ONIVA04G06720, ONIVA04G06770, ONIVA04G06780, ONIVA04G06790, ONIVA04G06850, ONIVA04G06860, ONIVA04G06880, ONIVA04G06920, ONIVA04G06930, ONIVA04G06940, ONIVA04G06960, ONIVA04G06980, ONIVA04G07000, ONIVA04G07010, ONIVA04G07020,
ONIVA04G07030, ONIVA04G07050, ONIVA04G07160, ONIVA04G07170, ONIVA04G07280, ONIVA04G07290, ONIVA04G07310, ONIVA04G07390, ONIVA04G07430, ONIVA04G07490, ONIVA04G07580, ONIVA04G07600, ONIVA04G07640, ONIVA04G07690, ONIVA04G07700, ONIVA04G07720, ONIVA04G07730, ONIVA04G07750, ONIVA04G07810, ONIVA04G07870, ONIVA04G07880, ONIVA04G07890, ONIVA04G07900, ONIVA04G07910, ONIVA04G07940,
ONIVA04G07950, ONIVA04G08060, ONIVA04G08070, ONIVA04G08090, ONIVA04G08110, ONIVA04G08120, ONIVA04G08140, ONIVA04G08180, ONIVA04G08200, ONIVA04G08210, ONIVA04G08230, ONIVA04G08270, ONIVA04G08300, ONIVA04G08320, ONIVA04G08340, ONIVA04G08350, ONIVA04G08400, ONIVA04G08430, ONIVA04G08440, ONIVA04G08450, ONIVA04G08510, ONIVA04G08520, ONIVA04G08550, ONIVA04G08570, ONIVA04G08580,
ONIVA04G08590, ONIVA04G08600, ONIVA04G08620, ONIVA04G08630, ONIVA04G08650, ONIVA04G08660, ONIVA04G08670, ONIVA04G08700, ONIVA04G08710, ONIVA04G08720, ONIVA04G08790, ONIVA04G08900, ONIVA04G09020, ONIVA04G09090, ONIVA04G09100, ONIVA04G09110, ONIVA04G09120, ONIVA04G09130, ONIVA04G09170, ONIVA04G09180, ONIVA04G09220, ONIVA04G09240, ONIVA04G09270, ONIVA04G09290, ONIVA04G09310,
ONIVA04G09320, ONIVA04G09340, ONIVA04G09350, ONIVA04G09400, ONIVA04G09420, ONIVA04G09430, ONIVA04G09480, ONIVA04G09490, ONIVA04G09500, ONIVA04G09510, ONIVA04G09520, ONIVA04G09540, ONIVA04G09560, ONIVA04G09640, ONIVA04G09650, ONIVA04G09680, ONIVA04G09720, ONIVA04G09740, ONIVA04G09760, ONIVA04G09790, ONIVA04G09820, ONIVA04G09830, ONIVA04G09850, ONIVA04G09880, ONIVA04G09910,
ONIVA04G09920, ONIVA04G10010, ONIVA04G10030, ONIVA04G10040, ONIVA04G10050, ONIVA04G10060, ONIVA04G10080, ONIVA04G10110, ONIVA04G10140, ONIVA04G10150, ONIVA04G10170, ONIVA04G10180, ONIVA04G10200, ONIVA04G10220, ONIVA04G10260, ONIVA04G10270, ONIVA04G10280, ONIVA04G10300, ONIVA04G10320, ONIVA04G10330, ONIVA04G10340, ONIVA04G10350, ONIVA04G10360, ONIVA04G10370, ONIVA04G10430,
ONIVA04G10440, ONIVA04G10500, ONIVA04G10510, ONIVA04G10520, ONIVA04G10540, ONIVA04G10580, ONIVA04G10630, ONIVA04G10640, ONIVA04G10650, ONIVA04G10670, ONIVA04G10710, ONIVA04G10760, ONIVA04G10790, ONIVA04G10820, ONIVA04G10850, ONIVA04G10860, ONIVA04G10880, ONIVA04G10900, ONIVA04G10920, ONIVA04G10940, ONIVA04G10950, ONIVA04G10960, ONIVA04G10970, ONIVA04G10980, ONIVA04G11010,
ONIVA04G11020, ONIVA04G11030, ONIVA04G11040, ONIVA04G11070, ONIVA04G11080, ONIVA04G11110, ONIVA04G11120, ONIVA04G11130, ONIVA04G11140, ONIVA04G11150, ONIVA04G11180, ONIVA04G11210, ONIVA04G11220, ONIVA04G11270, ONIVA04G11300, ONIVA04G11310, ONIVA04G11320, ONIVA04G11330, ONIVA04G11340, ONIVA04G11350, ONIVA04G11360, ONIVA04G11370, ONIVA04G11380, ONIVA04G11430, ONIVA04G11440,
ONIVA04G11480, ONIVA04G11510, ONIVA04G11530, ONIVA04G11550, ONIVA04G11560, ONIVA04G11570, ONIVA04G11590, ONIVA04G11600, ONIVA04G11610, ONIVA04G11620, ONIVA04G11630, ONIVA04G11640, ONIVA04G11660, ONIVA04G11710, ONIVA04G11720, ONIVA04G11730, ONIVA04G11740, ONIVA04G11750, ONIVA04G11760, ONIVA04G11810, ONIVA04G11820, ONIVA04G11830, ONIVA04G11840, ONIVA04G11860, ONIVA04G11890,
ONIVA04G11910, ONIVA04G11950, ONIVA04G11960, ONIVA04G12020, ONIVA04G12040, ONIVA04G12050, ONIVA04G12070, ONIVA04G12100, ONIVA04G12160, ONIVA04G12180, ONIVA04G12200, ONIVA04G12250, ONIVA04G12260, ONIVA04G12270, ONIVA04G12310, ONIVA04G12360, ONIVA04G12370, ONIVA04G12390, ONIVA04G12400, ONIVA04G12430, ONIVA04G12490, ONIVA04G12510, ONIVA04G12520, ONIVA04G12540, ONIVA04G12600,
ONIVA04G12640, ONIVA04G12650, ONIVA04G12680, ONIVA04G12690, ONIVA04G12750, ONIVA04G12780, ONIVA04G12810, ONIVA04G12820, ONIVA04G12830, ONIVA04G12890, ONIVA04G12910, ONIVA04G12920, ONIVA04G12930, ONIVA04G12980, ONIVA04G12990, ONIVA04G13010, ONIVA04G13020, ONIVA04G13030, ONIVA04G13080, ONIVA04G13110, ONIVA04G13130, ONIVA04G13170, ONIVA04G13180, ONIVA04G13230, ONIVA04G13260,
ONIVA04G13270, ONIVA04G13280, ONIVA04G13290, ONIVA04G13310, ONIVA04G13320, ONIVA04G13350, ONIVA04G13380, ONIVA04G13390, ONIVA04G13410, ONIVA04G13420, ONIVA04G13510, ONIVA04G13550, ONIVA04G13570, ONIVA04G13600, ONIVA04G13610, ONIVA04G13620, ONIVA04G13630, ONIVA04G13720, ONIVA04G13770, ONIVA04G13780, ONIVA04G13810, ONIVA04G13820, ONIVA04G13830, ONIVA04G13840, ONIVA04G13850,
ONIVA04G13940, ONIVA04G13960, ONIVA04G13970, ONIVA04G13980, ONIVA04G13990, ONIVA04G14020, ONIVA04G14100, ONIVA04G14110, ONIVA04G14120, ONIVA04G14130, ONIVA04G14140, ONIVA04G14150, ONIVA04G14180, ONIVA04G14190, ONIVA04G14200, ONIVA04G14240, ONIVA04G14270, ONIVA04G14280, ONIVA04G14300, ONIVA04G14320, ONIVA04G14340, ONIVA04G14350, ONIVA04G14360, ONIVA04G14370, ONIVA04G14390,
ONIVA04G14410, ONIVA04G14420, ONIVA04G14430, ONIVA04G14460, ONIVA04G14500, ONIVA04G14540, ONIVA04G14580, ONIVA04G14600, ONIVA04G14610, ONIVA04G14640, ONIVA04G14650, ONIVA04G14660, ONIVA04G14670, ONIVA04G14680, ONIVA04G14720, ONIVA04G14740, ONIVA04G14810, ONIVA04G14830, ONIVA04G14840, ONIVA04G14850, ONIVA04G14890, ONIVA04G14920, ONIVA04G14940, ONIVA04G14950, ONIVA04G14960,
ONIVA04G14980, ONIVA04G14990, ONIVA04G15000, ONIVA04G15040, ONIVA04G15080, ONIVA04G15090, ONIVA04G15100, ONIVA04G15150, ONIVA04G15220, ONIVA04G15240, ONIVA04G15270, ONIVA04G15290, ONIVA04G15300, ONIVA04G15310, ONIVA04G15340, ONIVA04G15440, ONIVA04G15470, ONIVA04G15490, ONIVA04G15500, ONIVA04G15510, ONIVA04G15520, ONIVA04G15580, ONIVA04G15620, ONIVA04G15660, ONIVA04G15670,
ONIVA04G15680, ONIVA04G15690, ONIVA04G15710, ONIVA04G15730, ONIVA04G15750, ONIVA04G15760, ONIVA04G15780, ONIVA04G15830, ONIVA04G15850, ONIVA04G15870, ONIVA04G15900, ONIVA04G15920, ONIVA04G15930, ONIVA04G15960, ONIVA04G15990, ONIVA04G16040, ONIVA04G16060, ONIVA04G16090, ONIVA04G16150, ONIVA04G16180, ONIVA04G16200, ONIVA04G16260, ONIVA04G16270, ONIVA04G16300, ONIVA04G16320,
ONIVA04G16340, ONIVA04G16350, ONIVA04G16360, ONIVA04G16380, ONIVA04G16400, ONIVA04G16440, ONIVA04G16450, ONIVA04G16500, ONIVA04G16510, ONIVA04G16540, ONIVA04G16550, ONIVA04G16580, ONIVA04G16600, ONIVA04G16630, ONIVA04G16660, ONIVA04G16670, ONIVA04G16680, ONIVA04G16700, ONIVA04G16710, ONIVA04G16750, ONIVA04G16770, ONIVA04G16790, ONIVA04G16800, ONIVA04G16810, ONIVA04G16840,
ONIVA04G16870, ONIVA04G16930, ONIVA04G16950, ONIVA04G16960, ONIVA04G17010, ONIVA04G17030, ONIVA04G17080, ONIVA04G17090, ONIVA04G17100, ONIVA04G17150, ONIVA04G17160, ONIVA04G17200, ONIVA04G17210, ONIVA04G17220, ONIVA04G17230, ONIVA04G17280, ONIVA04G17340, ONIVA04G17350, ONIVA04G17480, ONIVA04G17490, ONIVA04G17510, ONIVA04G17530, ONIVA04G17540, ONIVA04G17580, ONIVA04G17590,
ONIVA04G17600, ONIVA04G17640, ONIVA04G17650, ONIVA04G17660, ONIVA04G17670, ONIVA04G17700, ONIVA04G17710, ONIVA04G17730, ONIVA04G17770, ONIVA04G17780, ONIVA04G17810, ONIVA04G17830, ONIVA04G17870, ONIVA04G17900, ONIVA04G17960, ONIVA04G18000, ONIVA04G18020, ONIVA04G18030, ONIVA04G18120, ONIVA04G18160, ONIVA04G18220, ONIVA04G18240, ONIVA04G18270, ONIVA04G18290, ONIVA04G18310,
ONIVA04G18340, ONIVA04G18350, ONIVA04G18380, ONIVA04G18510, ONIVA04G18570, ONIVA04G18580, ONIVA04G18590, ONIVA04G18630, ONIVA04G18650, ONIVA04G18660, ONIVA04G18730, ONIVA04G18750, ONIVA04G18770, ONIVA04G18800, ONIVA04G18810, ONIVA04G18830, ONIVA04G18860, ONIVA04G18880, ONIVA04G18890, ONIVA04G18900, ONIVA04G18950, ONIVA04G18960, ONIVA04G18990, ONIVA04G19010, ONIVA04G19020,
ONIVA04G19030, ONIVA04G19040, ONIVA04G19050, ONIVA04G19110, ONIVA04G19140, ONIVA04G19190, ONIVA04G19210, ONIVA04G19220, ONIVA04G19240, ONIVA04G19280, ONIVA04G19300, ONIVA04G19310, ONIVA04G19350, ONIVA04G19360, ONIVA04G19370, ONIVA04G19420, ONIVA04G19430, ONIVA04G19450, ONIVA04G19480, ONIVA04G19510, ONIVA04G19520, ONIVA04G19540, ONIVA04G19610, ONIVA04G19620, ONIVA04G19640,
ONIVA04G19700, ONIVA04G19730, ONIVA04G19750, ONIVA04G19780, ONIVA04G19800, ONIVA04G19900, ONIVA04G19910, ONIVA04G19920, ONIVA04G19960, ONIVA04G20000, ONIVA04G20010, ONIVA04G20020, ONIVA04G20030, ONIVA04G20060, ONIVA04G20070, ONIVA04G20080, ONIVA04G20130, ONIVA04G20150, ONIVA04G20170, ONIVA04G20190, ONIVA04G20220, ONIVA04G20260, ONIVA04G20270, ONIVA04G20280, ONIVA04G20300,
ONIVA04G20320, ONIVA04G20330, ONIVA04G20400, ONIVA04G20410, ONIVA04G20440, ONIVA04G20460, ONIVA04G20490, ONIVA04G20530, ONIVA04G20540, ONIVA04G20570, ONIVA04G20600, ONIVA04G20610, ONIVA04G20620, ONIVA04G20640, ONIVA04G20650, ONIVA04G20680, ONIVA04G20750, ONIVA04G20760, ONIVA04G20770, ONIVA04G20810, ONIVA04G20820, ONIVA04G20830, ONIVA04G20880, ONIVA04G20890, ONIVA04G20900,
ONIVA04G20970, ONIVA04G20990, ONIVA04G21000, ONIVA04G21010, ONIVA04G21100, ONIVA04G21110, ONIVA04G21150, ONIVA04G21170, ONIVA04G21230, ONIVA04G21250, ONIVA04G21330, ONIVA04G21350, ONIVA04G21370, ONIVA04G21390, ONIVA04G21400, ONIVA04G21430, ONIVA04G21460, ONIVA04G21470, ONIVA04G21480, ONIVA04G21490, ONIVA04G21510, ONIVA04G21520, ONIVA04G21530, ONIVA04G21540, ONIVA04G21550,
ONIVA04G21560, ONIVA04G21590, ONIVA04G21600, ONIVA04G21620, ONIVA04G21660, ONIVA04G21670, ONIVA04G21690, ONIVA04G21700, ONIVA04G21720, ONIVA04G21730, ONIVA04G21740, ONIVA04G21750, ONIVA04G21780, ONIVA04G21790, ONIVA04G21810, ONIVA04G21820, ONIVA04G21850, ONIVA04G21890, ONIVA04G21900, ONIVA04G21910, ONIVA04G21930, ONIVA04G22030, ONIVA04G22070, ONIVA04G22210, ONIVA04G22230,
ONIVA04G22250, ONIVA04G22260, ONIVA04G22270, ONIVA04G22290, ONIVA04G22310, ONIVA04G22340, ONIVA04G22350, ONIVA04G22390, ONIVA04G22420, ONIVA04G22440, ONIVA04G22450, ONIVA04G22460, ONIVA04G22470, ONIVA04G22540, ONIVA04G22550, ONIVA04G22570, ONIVA04G22580, ONIVA04G22600, ONIVA04G22610, ONIVA04G22620, ONIVA04G22650, ONIVA04G22690, ONIVA04G22700, ONIVA04G22710, ONIVA04G22720,
ONIVA04G22760, ONIVA04G22770, ONIVA04G22810, ONIVA04G22910, ONIVA04G22920, ONIVA04G22960, ONIVA04G22970, ONIVA04G22990, ONIVA04G23020, ONIVA04G23030, ONIVA04G23050, ONIVA04G23090, ONIVA04G23120, ONIVA04G23130, ONIVA04G23160, ONIVA04G23170, ONIVA04G23180, ONIVA04G23210, ONIVA04G23240, ONIVA04G23260, ONIVA04G23280, ONIVA04G23300, ONIVA04G23310, ONIVA04G23350, ONIVA04G23360,
ONIVA04G23370, ONIVA04G23400, ONIVA04G23480, ONIVA04G23490, ONIVA04G23510, ONIVA04G23520, ONIVA04G23540, ONIVA04G23610, ONIVA04G23650, ONIVA04G23670, ONIVA04G23690, ONIVA04G23730, ONIVA04G23740, ONIVA04G23750, ONIVA04G23760, ONIVA04G23830, ONIVA04G23850, ONIVA04G23860, ONIVA04G23870, ONIVA04G23880, ONIVA04G23920, ONIVA04G23930, ONIVA04G23940, ONIVA04G23960, ONIVA04G23970,
ONIVA04G23980, ONIVA04G24000, ONIVA04G24030, ONIVA04G24050, ONIVA04G24090, ONIVA04G24120, ONIVA04G24130, ONIVA04G24150, ONIVA04G24210, ONIVA04G24250, ONIVA04G24260, ONIVA04G24350, ONIVA04G24360, ONIVA04G24370, ONIVA04G24380, ONIVA04G24410, ONIVA04G24430, ONIVA04G24450, ONIVA04G24500, ONIVA04G24510, ONIVA04G24520, ONIVA04G24530, ONIVA04G24550, ONIVA04G24560, ONIVA04G24640,
ONIVA04G24740, ONIVA04G24750, ONIVA04G24780, ONIVA04G24790, ONIVA04G24830, ONIVA04G24890, ONIVA04G24910, ONIVA04G24920, ONIVA04G24940, ONIVA04G24960, ONIVA04G25020, ONIVA04G25070, ONIVA04G25110, ONIVA04G25120, ONIVA04G25130, ONIVA04G25140, ONIVA04G25170, ONIVA04G25190, ONIVA04G25250, ONIVA04G25270, ONIVA04G25280, ONIVA04G25310, ONIVA04G25320, ONIVA04G25330, ONIVA04G25360,
ONIVA04G25410, ONIVA04G25440, ONIVA04G25450, ONIVA04G25490, ONIVA04G25510, ONIVA04G25550, ONIVA04G25560, ONIVA04G25590, ONIVA04G25680, ONIVA04G25690, ONIVA04G25700, ONIVA04G25710, ONIVA04G25770, ONIVA04G25780, ONIVA04G25820, ONIVA04G25860, ONIVA04G25910, ONIVA04G25940, ONIVA04G25950, ONIVA04G25960, ONIVA04G25970, ONIVA04G25980, ONIVA04G26010, ONIVA04G26020, ONIVA04G26030,
ONIVA04G26040, ONIVA04G26050, ONIVA04G26060, ONIVA04G26070, ONIVA04G26100, ONIVA04G26120, ONIVA04G26140, ONIVA04G26150, ONIVA04G26160, ONIVA04G26200, ONIVA04G26270, ONIVA04G26330, ONIVA04G26340, ONIVA04G26370, ONIVA04G26380, ONIVA04G26410, ONIVA04G26440, ONIVA04G26480, ONIVA04G26510, ONIVA04G26520, ONIVA04G26550, ONIVA04G26610, ONIVA04G26680, ONIVA04G26720, ONIVA04G26730,
ONIVA04G26790, ONIVA04G26800, ONIVA04G26810, ONIVA04G26820, ONIVA04G26850, ONIVA04G26860, ONIVA04G26900, ONIVA04G26930, ONIVA04G26940, ONIVA04G26950, ONIVA04G26960, ONIVA04G26980, ONIVA04G27000, ONIVA04G27010, ONIVA04G27020, ONIVA04G27050, ONIVA04G27080, ONIVA04G27090, ONIVA04G27120, ONIVA04G27150, ONIVA04G27220, ONIVA04G27330, ONIVA04G27340, ONIVA04G27350, ONIVA04G27370,
ONIVA04G27380, ONIVA04G27410, ONIVA04G27420, ONIVA04G27440, ONIVA04G27480, ONIVA04G27510, ONIVA04G27530, ONIVA04G27540, ONIVA04G27550, ONIVA04G27560, ONIVA04G27580, ONIVA04G27610, ONIVA04G27620, ONIVA04G27660, ONIVA04G27690, ONIVA04G27720, ONIVA04G27740, ONIVA04G27760, ONIVA04G27780, ONIVA04G27800, ONIVA04G27830, ONIVA04G27840, ONIVA04G27850, ONIVA04G27860, ONIVA04G27870,
ONIVA04G27880, ONIVA04G27890, ONIVA04G27910, ONIVA04G27920, ONIVA04G27950, ONIVA04G27970, ONIVA04G27990, ONIVA04G28010, ONIVA04G28020, ONIVA04G28030, ONIVA04G28040, ONIVA04G28050, ONIVA04G28070, ONIVA04G28130, ONIVA04G28170, ONIVA04G28180, ONIVA04G28210, ONIVA04G28250, ONIVA04G28300, ONIVA04G28320, ONIVA04G28360, ONIVA04G28370, ONIVA04G28410, ONIVA04G28440, ONIVA04G28520,
ONIVA04G28530, ONIVA04G28600, ONIVA04G28630, ONIVA04G28640, ONIVA04G28660, ONIVA04G28670, ONIVA04G28680, ONIVA04G28700, ONIVA04G28720, ONIVA04G28750, ONIVA04G28790, ONIVA04G28800, ONIVA04G28840, ONIVA04G28860, ONIVA04G28870, ONIVA04G28900, ONIVA04G28920, ONIVA04G28950, ONIVA04G29020, ONIVA04G29130, ONIVA04G29140, ONIVA04G29150, ONIVA04G29160, ONIVA04G29190, ONIVA04G29220,
ONIVA04G29250, ONIVA04G29270, ONIVA04G29300, ONIVA04G29350, ONIVA04G29360, ONIVA04G29390, ONIVA04G29400, ONIVA04G29410, ONIVA04G29450, ONIVA04G29470, ONIVA04G29490, ONIVA04G29500, ONIVA04G29510, ONIVA04G29520, ONIVA04G29530, ONIVA04G29540, ONIVA04G29560, ONIVA04G29570, ONIVA04G29580, ONIVA04G29600, ONIVA04G29610, ONIVA04G29630, ONIVA04G29770, ONIVA04G29780, ONIVA04G29820,
ONIVA04G29840, ONIVA04G29860, ONIVA04G29880, ONIVA04G29910, ONIVA04G29920, ONIVA04G29950, ONIVA04G29960, ONIVA04G30000, ONIVA04G30020, ONIVA04G30030, ONIVA04G30050, ONIVA04G30060, ONIVA05G00050, ONIVA05G00060, ONIVA05G00110, ONIVA05G00120, ONIVA05G00150, ONIVA05G00170, ONIVA05G00190, ONIVA05G00200, ONIVA05G00230, ONIVA05G00250, ONIVA05G00260, ONIVA05G00310, ONIVA05G00330,
ONIVA05G00350, ONIVA05G00360, ONIVA05G00430, ONIVA05G00480, ONIVA05G00490, ONIVA05G00590, ONIVA05G00610, ONIVA05G00620, ONIVA05G00630, ONIVA05G00640, ONIVA05G00650, ONIVA05G00660, ONIVA05G00670, ONIVA05G00680, ONIVA05G00720, ONIVA05G00750, ONIVA05G00770, ONIVA05G00780, ONIVA05G00800, ONIVA05G00830, ONIVA05G00840, ONIVA05G00850, ONIVA05G00880, ONIVA05G00890, ONIVA05G00900,
ONIVA05G00930, ONIVA05G00950, ONIVA05G01000, ONIVA05G01030, ONIVA05G01040, ONIVA05G01060, ONIVA05G01080, ONIVA05G01100, ONIVA05G01110, ONIVA05G01120, ONIVA05G01140, ONIVA05G01150, ONIVA05G01180, ONIVA05G01210, ONIVA05G01220, ONIVA05G01230, ONIVA05G01250, ONIVA05G01260, ONIVA05G01270, ONIVA05G01280, ONIVA05G01300, ONIVA05G01320, ONIVA05G01330, ONIVA05G01360, ONIVA05G01370,
ONIVA05G01380, ONIVA05G01390, ONIVA05G01420, ONIVA05G01430, ONIVA05G01480, ONIVA05G01550, ONIVA05G01580, ONIVA05G01590, ONIVA05G01600, ONIVA05G01620, ONIVA05G01630, ONIVA05G01640, ONIVA05G01660, ONIVA05G01680, ONIVA05G01690, ONIVA05G01710, ONIVA05G01730, ONIVA05G01750, ONIVA05G01760, ONIVA05G01770, ONIVA05G01790, ONIVA05G01800, ONIVA05G01840, ONIVA05G01850, ONIVA05G01880,
ONIVA05G01920, ONIVA05G01930, ONIVA05G01940, ONIVA05G01980, ONIVA05G01990, ONIVA05G02010, ONIVA05G02030, ONIVA05G02050, ONIVA05G02060, ONIVA05G02120, ONIVA05G02140, ONIVA05G02170, ONIVA05G02190, ONIVA05G02220, ONIVA05G02230, ONIVA05G02250, ONIVA05G02290, ONIVA05G02300, ONIVA05G02310, ONIVA05G02370, ONIVA05G02420, ONIVA05G02440, ONIVA05G02480, ONIVA05G02530, ONIVA05G02550,
ONIVA05G02570, ONIVA05G02600, ONIVA05G02620, ONIVA05G02630, ONIVA05G02700, ONIVA05G02740, ONIVA05G02750, ONIVA05G02780, ONIVA05G02820, ONIVA05G02830, ONIVA05G02850, ONIVA05G02870, ONIVA05G02880, ONIVA05G02890, ONIVA05G02900, ONIVA05G02910, ONIVA05G02920, ONIVA05G02930, ONIVA05G02950, ONIVA05G02960, ONIVA05G02990, ONIVA05G03000, ONIVA05G03010, ONIVA05G03020, ONIVA05G03110,
ONIVA05G03140, ONIVA05G03160, ONIVA05G03170, ONIVA05G03200, ONIVA05G03210, ONIVA05G03220, ONIVA05G03240, ONIVA05G03330, ONIVA05G03350, ONIVA05G03360, ONIVA05G03370, ONIVA05G03390, ONIVA05G03410, ONIVA05G03420, ONIVA05G03430, ONIVA05G03440, ONIVA05G03450, ONIVA05G03470, ONIVA05G03480, ONIVA05G03500, ONIVA05G03510, ONIVA05G03550, ONIVA05G03570, ONIVA05G03600, ONIVA05G03620,
ONIVA05G03640, ONIVA05G03660, ONIVA05G03680, ONIVA05G03720, ONIVA05G03750, ONIVA05G03800, ONIVA05G03820, ONIVA05G03890, ONIVA05G03900, ONIVA05G03920, ONIVA05G03930, ONIVA05G03950, ONIVA05G03960, ONIVA05G03970, ONIVA05G03980, ONIVA05G04000, ONIVA05G04030, ONIVA05G04050, ONIVA05G04060, ONIVA05G04070, ONIVA05G04100, ONIVA05G04120, ONIVA05G04140, ONIVA05G04160, ONIVA05G04170,
ONIVA05G04190, ONIVA05G04210, ONIVA05G04270, ONIVA05G04280, ONIVA05G04290, ONIVA05G04300, ONIVA05G04320, ONIVA05G04330, ONIVA05G04340, ONIVA05G04370, ONIVA05G04380, ONIVA05G04390, ONIVA05G04410, ONIVA05G04440, ONIVA05G04450, ONIVA05G04480, ONIVA05G04510, ONIVA05G04570, ONIVA05G04600, ONIVA05G04610, ONIVA05G04660, ONIVA05G04680, ONIVA05G04710, ONIVA05G04740, ONIVA05G04750,
ONIVA05G04760, ONIVA05G04770, ONIVA05G04780, ONIVA05G04810, ONIVA05G04870, ONIVA05G04920, ONIVA05G04930, ONIVA05G04980, ONIVA05G05080, ONIVA05G05090, ONIVA05G05110, ONIVA05G05140, ONIVA05G05190, ONIVA05G05200, ONIVA05G05210, ONIVA05G05220, ONIVA05G05230, ONIVA05G05270, ONIVA05G05280, ONIVA05G05290, ONIVA05G05310, ONIVA05G05410, ONIVA05G05430, ONIVA05G05450, ONIVA05G05460,
ONIVA05G05470, ONIVA05G05480, ONIVA05G05500, ONIVA05G05510, ONIVA05G05530, ONIVA05G05550, ONIVA05G05560, ONIVA05G05580, ONIVA05G05620, ONIVA05G05690, ONIVA05G05700, ONIVA05G05760, ONIVA05G05770, ONIVA05G05790, ONIVA05G05800, ONIVA05G05810, ONIVA05G05830, ONIVA05G05860, ONIVA05G05870, ONIVA05G05880, ONIVA05G05910, ONIVA05G05930, ONIVA05G05950, ONIVA05G05960, ONIVA05G05970,
ONIVA05G05980, ONIVA05G06010, ONIVA05G06040, ONIVA05G06050, ONIVA05G06070, ONIVA05G06080, ONIVA05G06090, ONIVA05G06130, ONIVA05G06160, ONIVA05G06170, ONIVA05G06180, ONIVA05G06190, ONIVA05G06230, ONIVA05G06240, ONIVA05G06250, ONIVA05G06270, ONIVA05G06340, ONIVA05G06380, ONIVA05G06410, ONIVA05G06430, ONIVA05G06440, ONIVA05G06450, ONIVA05G06460, ONIVA05G06470, ONIVA05G06480,
ONIVA05G06490, ONIVA05G06500, ONIVA05G06540, ONIVA05G06550, ONIVA05G06560, ONIVA05G06580, ONIVA05G06660, ONIVA05G06670, ONIVA05G06710, ONIVA05G06720, ONIVA05G06740, ONIVA05G06750, ONIVA05G06770, ONIVA05G06800, ONIVA05G06870, ONIVA05G06910, ONIVA05G06920, ONIVA05G06930, ONIVA05G06950, ONIVA05G06960, ONIVA05G06970, ONIVA05G07030, ONIVA05G07040, ONIVA05G07080, ONIVA05G07090,
ONIVA05G07120, ONIVA05G07130, ONIVA05G07140, ONIVA05G07150, ONIVA05G07160, ONIVA05G07170, ONIVA05G07180, ONIVA05G07190, ONIVA05G07200, ONIVA05G07240, ONIVA05G07250, ONIVA05G07260, ONIVA05G07270, ONIVA05G07330, ONIVA05G07340, ONIVA05G07350, ONIVA05G07360, ONIVA05G07420, ONIVA05G07430, ONIVA05G07460, ONIVA05G07480, ONIVA05G07520, ONIVA05G07590, ONIVA05G07610, ONIVA05G07620,
ONIVA05G07640, ONIVA05G07650, ONIVA05G07660, ONIVA05G07670, ONIVA05G07700, ONIVA05G07730, ONIVA05G07740, ONIVA05G07780, ONIVA05G07790, ONIVA05G07820, ONIVA05G07840, ONIVA05G07850, ONIVA05G07860, ONIVA05G07870, ONIVA05G07910, ONIVA05G07930, ONIVA05G08020, ONIVA05G08040, ONIVA05G08050, ONIVA05G08080, ONIVA05G08110, ONIVA05G08120, ONIVA05G08130, ONIVA05G08160, ONIVA05G08180,
ONIVA05G08190, ONIVA05G08240, ONIVA05G08310, ONIVA05G08320, ONIVA05G08410, ONIVA05G08420, ONIVA05G08440, ONIVA05G08450, ONIVA05G08460, ONIVA05G08520, ONIVA05G08560, ONIVA05G08600, ONIVA05G08620, ONIVA05G08630, ONIVA05G08640, ONIVA05G08690, ONIVA05G08730, ONIVA05G08770, ONIVA05G08780, ONIVA05G08840, ONIVA05G08860, ONIVA05G08880, ONIVA05G08890, ONIVA05G08900, ONIVA05G08910,
ONIVA05G08920, ONIVA05G08940, ONIVA05G08980, ONIVA05G09030, ONIVA05G09070, ONIVA05G09110, ONIVA05G09140, ONIVA05G09150, ONIVA05G09170, ONIVA05G09200, ONIVA05G09240, ONIVA05G09270, ONIVA05G09310, ONIVA05G09320, ONIVA05G09330, ONIVA05G09390, ONIVA05G09410, ONIVA05G09420, ONIVA05G09430, ONIVA05G09450, ONIVA05G09480, ONIVA05G09510, ONIVA05G09520, ONIVA05G09560, ONIVA05G09590,
ONIVA05G09600, ONIVA05G09610, ONIVA05G09630, ONIVA05G09640, ONIVA05G09660, ONIVA05G09670, ONIVA05G09720, ONIVA05G09750, ONIVA05G09780, ONIVA05G09800, ONIVA05G09830, ONIVA05G09840, ONIVA05G09870, ONIVA05G09880, ONIVA05G09890, ONIVA05G09920, ONIVA05G09930, ONIVA05G09990, ONIVA05G10080, ONIVA05G10120, ONIVA05G10140, ONIVA05G10150, ONIVA05G10170, ONIVA05G10200, ONIVA05G10240,
ONIVA05G10300, ONIVA05G10320, ONIVA05G10380, ONIVA05G10410, ONIVA05G10440, ONIVA05G10450, ONIVA05G10520, ONIVA05G10530, ONIVA05G10550, ONIVA05G10650, ONIVA05G10670, ONIVA05G10710, ONIVA05G10720, ONIVA05G10740, ONIVA05G10780, ONIVA05G10790, ONIVA05G10820, ONIVA05G10850, ONIVA05G10870, ONIVA05G10920, ONIVA05G10940, ONIVA05G10950, ONIVA05G10980, ONIVA05G10990, ONIVA05G11000,
ONIVA05G11010, ONIVA05G11040, ONIVA05G11050, ONIVA05G11080, ONIVA05G11090, ONIVA05G11110, ONIVA05G11150, ONIVA05G11190, ONIVA05G11200, ONIVA05G11290, ONIVA05G11310, ONIVA05G11320, ONIVA05G11350, ONIVA05G11440, ONIVA05G11480, ONIVA05G11530, ONIVA05G11550, ONIVA05G11590, ONIVA05G11610, ONIVA05G11630, ONIVA05G11650, ONIVA05G11700, ONIVA05G11730, ONIVA05G11800, ONIVA05G11830,
ONIVA05G11840, ONIVA05G11850, ONIVA05G11880, ONIVA05G11890, ONIVA05G11900, ONIVA05G11910, ONIVA05G11950, ONIVA05G11990, ONIVA05G12020, ONIVA05G12030, ONIVA05G12070, ONIVA05G12110, ONIVA05G12170, ONIVA05G12180, ONIVA05G12200, ONIVA05G12220, ONIVA05G12240, ONIVA05G12260, ONIVA05G12270, ONIVA05G12290, ONIVA05G12320, ONIVA05G12370, ONIVA05G12410, ONIVA05G12420, ONIVA05G12430,
ONIVA05G12500, ONIVA05G12510, ONIVA05G12520, ONIVA05G12540, ONIVA05G12580, ONIVA05G12600, ONIVA05G12610, ONIVA05G12640, ONIVA05G12660, ONIVA05G12720, ONIVA05G12740, ONIVA05G12770, ONIVA05G12800, ONIVA05G12940, ONIVA05G12970, ONIVA05G13020, ONIVA05G13050, ONIVA05G13060, ONIVA05G13070, ONIVA05G13080, ONIVA05G13090, ONIVA05G13110, ONIVA05G13120, ONIVA05G13140, ONIVA05G13170,
ONIVA05G13190, ONIVA05G13210, ONIVA05G13220, ONIVA05G13230, ONIVA05G13260, ONIVA05G13270, ONIVA05G13280, ONIVA05G13330, ONIVA05G13360, ONIVA05G13380, ONIVA05G13390, ONIVA05G13440, ONIVA05G13470, ONIVA05G13490, ONIVA05G13500, ONIVA05G13520, ONIVA05G13550, ONIVA05G13560, ONIVA05G13570, ONIVA05G13590, ONIVA05G13610, ONIVA05G13630, ONIVA05G13650, ONIVA05G13690, ONIVA05G13720,
ONIVA05G13730, ONIVA05G13740, ONIVA05G13750, ONIVA05G13760, ONIVA05G13790, ONIVA05G13850, ONIVA05G13860, ONIVA05G13870, ONIVA05G13880, ONIVA05G13900, ONIVA05G13920, ONIVA05G13930, ONIVA05G13950, ONIVA05G13970, ONIVA05G13990, ONIVA05G14010, ONIVA05G14020, ONIVA05G14030, ONIVA05G14040, ONIVA05G14130, ONIVA05G14150, ONIVA05G14170, ONIVA05G14200, ONIVA05G14210, ONIVA05G14240,
ONIVA05G14260, ONIVA05G14300, ONIVA05G14330, ONIVA05G14350, ONIVA05G14370, ONIVA05G14380, ONIVA05G14510, ONIVA05G14590, ONIVA05G14620, ONIVA05G14630, ONIVA05G14640, ONIVA05G14650, ONIVA05G14660, ONIVA05G14670, ONIVA05G14690, ONIVA05G14740, ONIVA05G14750, ONIVA05G14780, ONIVA05G14800, ONIVA05G14810, ONIVA05G14820, ONIVA05G14840, ONIVA05G14860, ONIVA05G14940, ONIVA05G14960

Regulon: ONIVA01G04930 targets
